Organism: Diplocarpon coronariae. Proteins placed by automatic annotation (unreviewed entries).

Other members. Genes: B2J93_4988 (A0A218ZHC4), B2J93_4987 (A0A218ZHJ5)

Pathway: biotin biosynthesis (cofactor biosynthesis) in Diplocarpon coronariae.
